PFDN4
Organism: Homo sapiens
Evidence: text mining, prediction, high-throughput screens or automatic expansion of pathway diagrams; not curated as such by hand
Identifier: Q9NQP4
Protein name: Prefoldin subunit 4

Text-mined or predicted regulation:
- ATF3 (Cyclic AMP-dependent transcription factor ATF-3) induces transcription of PFDN4 [ExTRI; PMID 12414651]
- BCL6 (B-cell lymphoma 6 protein) induces transcription of PFDN4 [ExTRI; PMID 12414651]
- FOXA1 (Hepatocyte nuclear factor 3-alpha) regulates transcription of PFDN4 [PAZAR, DoRothEA confidence D; PMID 21572391]
- Transcription factors without a cited paper, each regulates transcription of PFDN4: AHR, ARNT, ESRRA, NCOA1, NCOA2, NCOA3, NR5A2, SREBF1, TFAP2A, ZNF217 [ReMap, DoRothEA confidence D]; CEBPA, EGR1, ETS1, GATA2, GATA3, HNF4A, STAT1, TFAP2C [PAZAR, DoRothEA confidence D]; CTCF [ENCODE-proximal, HOCOMOCO, PAZAR, DoRothEA confidence C]; E2F1, EP300, MYC, RAD21, TCF4 [ENCODE-proximal]; ESR1 [PAZAR, ReMap, DoRothEA confidence B]